# Glutathione metabolism - Plasmodium knowlesi
KEGG pathway pkn00480
Organism: Plasmodium knowlesi (Eukaryotes > Protists > Alveolates > Apicomplexans)
The steps and any description are KEGG's general ones. This genome's genes are matched to them by orthology.
Class: Metabolism > Metabolism of other amino acids

Glutathione biosynthesis, glutamate => glutathione (module M00118, partly present):
1. L-Glutamate => gamma-L-Glutamyl-L-cysteine. ATP + L-Glutamate + L-Cysteine <=> ADP + Orthophosphate + gamma-L-Glutamyl-L-cysteine (R00894, EC 6.3.2.2). Catalysed by glutamate---cysteine ligase catalytic subunit: PKNH_0716900 (7319914).
2. gamma-L-Glutamyl-L-cysteine => Glutathione. ATP + gamma-L-Glutamyl-L-cysteine + Glycine <=> ADP + Orthophosphate + Glutathione (R00497, EC 6.3.2.3). Catalysed by glutathione synthase: PKNH_0111100 (7318460).

Further reactions:
- NADPH + Glutathione disulfide => NADP+ + Glutathione. 2 Glutathione + NADP+ <=> Glutathione disulfide + NADPH + H+ (R00115, EC 1.8.1.7). Catalysed by glutathione reductase (NADPH): PKNH_1338200 (7322969).
- Glutathione => Glutathione disulfide. Hydrogen peroxide + 2 Glutathione <=> Glutathione disulfide + 2 H2O (R00274, EC 1.11.1.9). Catalysed by glutathione peroxidase: PKNH_1234400 (7321930), PKNH_1312100 (7322606).
- Cys-Gly => Glycine + L-Cysteine. Cys-Gly + H2O <=> L-Cysteine + Glycine (R00899, EC 3.4.11.1). Catalysed by leucyl aminopeptidase: PKNH_1236000 (7321946).
- RX + Glutathione => R-S-Glutathione. RX + Glutathione <=> Halide + R-S-Glutathione (R03522, EC 2.5.1.18). Catalysed by glutathione S-transferase: PKNH_1338700 (7322974).
- R-S-Cysteinylglycine => S-Substituted L-cysteine + Glycine. R-S-Cysteinylglycine + H2O <=> S-Substituted L-cysteine + Glycine (R04951, EC 3.4.11.1). Catalysed by leucyl aminopeptidase: PKNH_1236000.
- Glutathione => Glutathione disulfide. 2 Glutathione + ROOH <=> Glutathione disulfide + H2O + ROH (R12578, EC 1.11.1.27). Catalysed by peroxiredoxin 6: PKNH_0116700 (7318395).
- Tryparedoxin => Tryparedoxin disulfide. 2'-Deoxyribonucleoside diphosphate + Tryparedoxin disulfide + H2O <=> Ribonucleoside diphosphate + Tryparedoxin (R08363, EC 1.17.4.1). Catalysed by ribonucleoside-diphosphate reductase subunit M1: PKNH_0423900 (7322619); ribonucleoside-diphosphate reductase subunit M2: PKNH_0815900 (7320232), PKNH_1352500 (7322928).
- Trypanothione => Trypanothione disulfide. 2'-Deoxyribonucleoside diphosphate + Trypanothione disulfide + H2O <=> Ribonucleoside diphosphate + Trypanothione (R08364, EC 1.17.4.1). Catalysed by ribonucleoside-diphosphate reductase subunit M1: PKNH_0423900; ribonucleoside-diphosphate reductase subunit M2: PKNH_0815900, PKNH_1352500.
- NADP+ => NADPH. Isocitrate + NADP+ <=> 2-Oxoglutarate + CO2 + NADPH + H+ (R00267, EC 1.1.1.42). Catalysed by isocitrate dehydrogenase: PKNH_1255600 (7322235).
- NADP+ => NADPH. 6-Phospho-D-gluconate + NADP+ <=> D-Ribulose 5-phosphate + CO2 + NADPH + H+ (R01528, EC 1.1.1.44). Catalysed by 6-phosphogluconate dehydrogenase: PKNH_1227400 (7322370).
- NADP+ => NADPH. beta-D-Glucose 6-phosphate + NADP+ <=> D-Glucono-1,5-lactone 6-phosphate + NADPH + H+ (R02736, EC 1.1.1.363, 1.1.1.49). Catalysed by glucose-6-phosphate 1-dehydrogenase: PKNH_1228300 (7322379).
- Putrescine => Spermidine. S-Adenosylmethioninamine + Putrescine <=> 5'-Methylthioadenosine + Spermidine (R01920, EC 2.5.1.16). Catalysed by spermidine synthase: PKNH_0927000 (7320930).
- Cadaverine => Aminopropylcadaverine. S-Adenosylmethioninamine + Cadaverine <=> 5'-Methylthioadenosine + Aminopropylcadaverine (R08359, EC 2.5.1.16). Catalysed by spermidine synthase: PKNH_0927000.

Compounds on the reference map, across all species:
NADPH; NADP+; Acetyl-CoA; L-Glutamate; Glycine; Glutathione; Ascorbate; L-Ornithine; L-Cysteine; Glutathione disulfide; Putrescine; L-Amino acid; Spermidine; gamma-L-Glutamyl-L-cysteine; Spermine; RX; Cys-Gly; Cadaverine; 5-Oxoproline; Trypanothione; R-S-Glutathione; Trypanothione disulfide; Bis-gamma-glutamylcystine; (5-L-Glutamyl)-L-amino acid; Dehydroascorbate; S-Substituted L-cysteine; S-Substituted N-acetyl-L-cysteine; R-S-Cysteinylglycine; Glutathionylspermidine; Glutathionylspermine; Bis(glutathionyl)spermine; Bis(glutathionyl)spermine disulfide; Aminopropylcadaverine; Glutathionylaminopropylcadaverine; Homotrypanothione; Homotrypanothione disulfide; Tryparedoxin; Tryparedoxin disulfide

Related pathways:
- Arginine biosynthesis; Alanine, aspartate and glutamate metabolism; Cysteine and methionine metabolism
